AGORA2 Corynebacterium amycolatum SK46: Cholesterol metabolism
Organism: Corynebacterium amycolatum SK46
3 reactions and 2 genes.

1. Dimethylallyltranstransferase (DMATT), EC 2.5.1.1
   Dimethylallyl diphosphate + Isopentenyl diphosphate => Geranyl diphosphate + Diphosphate  (cytosol)
   Genes: g.2252.peg.1301 and g.2252.peg.1301 and unknown gene and g.2252.peg.1301
   Rhea 22411; KEGG R01658; MetaNetX MNXR97512

2. Geranyltranstransferase (GRTT), EC 2.5.1.10
   Geranyl diphosphate + Isopentenyl diphosphate => Farnesyl diphosphate + Diphosphate  (cytosol)
   Genes: (g.2252.peg.1301 and g.2252.peg.1301 and unknown gene and g.2252.peg.1301) or g.2252.peg.1301
   Rhea 19364; KEGG R02003; MetaNetX MNXR99634

3. Farnesyltranstransferase (FRTT), EC 2.5.1.29
   Farnesyl diphosphate + Isopentenyl diphosphate => 2-trans,6-trans,10-trans-geranylgeranyl diphosphate(3-) + Diphosphate  (cytosol)
   Genes: g.2252.peg.1301 or g.2252.peg.2146
   MetaNetX MNXR55435

Genes: g.2252.peg.1301, g.2252.peg.2146